MapMan bin: Protein modification > glycosylation > N-linked glycosylation > paucimannosidic N-glycan formation > beta-N-acetylhexosaminidase (HEXO)
Species: Petunia axillaris
Database: MapMan bin assignment (PLAZA 5.0)
Identifier: 18.1.1.7.1
Parent bin: Protein modification > glycosylation > N-linked glycosylation > paucimannosidic N-glycan formation

Genes assigned to this bin (3):
- Peaxi162Scf00015g02223
- Peaxi162Scf00402g00936
- Peaxi162Scf29894g00007
